Organism: Weissella bombi. Proteins placed by automatic annotation (unreviewed entries).

Sub-pathway: 2-hydroxy-3-oxobutyl phosphate from D-ribulose 5-phosphate
Step 1 of 1: 3,4-dihydroxy-2-butanone-4-phosphate synthase (EC 4.1.99.12). Genes: GA0061074_101115 (A0A1C3YT30)
  D-ribulose 5-phosphate = (2S)-2-hydroxy-3-oxobutyl phosphate + formate + H(+) [RHEA:18457]

Pathway: riboflavin biosynthesis (cofactor biosynthesis) in Weissella bombi.
